Spermidine biosynthesis in Streptomyces murinus

Class: Amine and polyamine biosynthesis. Proteins placed by automatic annotation (unreviewed entries).

Sub-pathway: spermidine from putrescine
Step 1 of 1: spermidine synthase (EC 2.5.1.16). Genes: speE (HDA42_004122, A0A7W3RN39)
  S-adenosyl 3-(methylsulfanyl)propylamine + putrescine = S-methyl-5'-thioadenosine + spermidine + H(+) [RHEA:12721]
